Protoheme biosynthesis in Cyclobacterium marinum DSM 745

Class: Porphyrin-containing compound metabolism. Proteins placed by automatic annotation (unreviewed entries).

Sub-pathway: protoheme from protoporphyrin-IX
Step 1 of 1: protoporphyrin ferrochelatase (EC 4.98.1.1); coproporphyrin ferrochelatase (EC 4.99.1.9). Genes: hemH (Cycma_1723, G0IUT5)
  heme b + 2 H(+) = protoporphyrin IX + Fe(2+) [RHEA:22584]
  Fe-coproporphyrin III + 2 H(+) = coproporphyrin III + Fe(2+) [RHEA:49572]
